Ether lipid metabolism in Thalassiosira pseudonana CCMP1335
Subsystem of Path2Models BMID000000140726, a genome-scale metabolic model of Thalassiosira pseudonana CCMP1335. It holds 11 reactions and 7 genes.
The model assigns no subsystems; reactions are grouped by the KEGG pathway of their KEGG reaction, so a group may be only a fragment of its pathway. Arrows are two-way because the pipeline did not curate directions.

- 1-acylglycerone 3-phosphate + fatty alcohol ⇌ Long-chain acid anion + O-alkylglycerone phosphate in the intracellular. 1-Acyl-glycerone-3-phosphate:long-chain-alcohol O-3-phospho-2-oxopropanyltransferase (EC 2.5.1.26), encoded by THAPSDRAFT_33895. KEGG R04311.
- H(+) + 1-alkyl-sn-glycero-3-phosphocholine + acetate ⇌ 1-alkyl-2-acetyl-sn-glycero-3-phosphocholine + H2O in the intracellular. 1-Alkyl-2-acetyl-sn-glycero-3-phosphocholine acetohydrolase (EC 3.1.1.47), encoded by THAPSDRAFT_1672 or THAPSDRAFT_263489. KEGG R04452.
- 1-alkyl-sn-glycero-3-phosphocholine + acetyl-CoA(4-) ⇌ CoA + 1-alkyl-2-acetyl-sn-glycero-3-phosphocholine in the intracellular. Acetyl-CoA:1-alkyl-sn-glycero-3-phosphocholine 2-O-acetyltransferase (EC 2.3.1.67), encoded by THAPSDRAFT_1672 or THAPSDRAFT_263489. KEGG R03437.
- 1-alkyl-sn-glycero-3-phosphocholine + fatty acid anion ⇌ 2-acyl-1-alkyl-sn-glycero-3-phosphocholine + H2O in the intracellular. Plasmanylcholine 2-acylhydrolase (EC 3.1.1.4), encoded by THAPSDRAFT_41637. KEGG R07387.
- 1-alkyl-sn-glycero-3-phosphocholine + acyl-CoA ⇌ CoA + 2-acyl-1-alkyl-sn-glycero-3-phosphocholine in the intracellular. Acyl-CoA:1-alkyl-sn-glycero-3-phosphocholine O-acyltransferase (EC 2.3.1.23, 2.3.1.63), encoded by THAPSDRAFT_41637. KEGG R03438.
- CDP-ethanolamine(1-) + 1-alkyl-2-acyl-sn-glycerol ⇌ CMP + 1-alkyl-2-acyl-sn-glycero-3-phosphoethanolamine in the intracellular. CDPethanolamine:1-alkyl-2-acylglycerol ethanolaminephosphotransferase (EC 2.7.8.1), encoded by THAPSDRAFT_6504 or THAPS_6716. KEGG R06364.
- 1-(alk-1-enyl)-sn-glycero-3-phosphoethanolamine + fatty acid anion ⇌ 1-(alk-1-enyl)-2-acyl-sn-glycero-3-phosphoethanolamine + H2O in the intracellular. Plasmenylethanolamine 2-acylhydrolase (EC 3.1.1.4), encoded by THAPSDRAFT_41637. KEGG R07379.
- H(+) + 1-(alk-1-enyl)-2-acyl-sn-glycero-3-phosphoethanolamine + CMP ⇌ 1-O-(alk-1-enyl)-2-O-acylglycerol + CDP-ethanolamine(1-) in the intracellular. R07384 (EC 2.7.8.1), encoded by THAPSDRAFT_6504 or THAPS_6716. KEGG R07384.
- H(+) + phosphoethanolamine + 1-O-(alk-1-enyl)-2-O-acylglycerol ⇌ 1-(alk-1-enyl)-2-acyl-sn-glycero-3-phosphoethanolamine + H2O in the intracellular. Plasmenylethanolamine ethanolamine phosphohydrolase (EC 3.1.4.3), encoded by THAPSDRAFT_6504 or THAPS_6716. KEGG R07381.
- H(+) + 1-(alk-1-enyl)-2-acyl-sn-glycero-3-phosphoethanolamine + H2O ⇌ ethanolamine + 2-Acyl-1-(1-alkenyl)-sn-glycero-3-phosphate in the intracellular. R07385 (EC 3.1.4.4), encoded by THAPSDRAFT_261844. KEGG R07385.
- CoA + 1-(alk-1-enyl)-2-acyl-sn-glycero-3-phosphoethanolamine ⇌ acyl-CoA + 1-(alk-1-enyl)-sn-glycero-3-phosphoethanolamine in the intracellular. Acyl-CoA:1-alkenylglycerophosphoethanolamine O-acyltransferase (EC 2.3.1.121), encoded by THAPSDRAFT_41637. KEGG R04413.